Pathway: Purine metabolism - Trichomycterus rosablanca
KEGG pathway trn00230
Organism: Trichomycterus rosablanca (Eukaryotes > Animals > Fishes > Siluriformes)
Genes are placed on KEGG's reference pathway by orthology. The organism may not use every step.
Class: Metabolism > Nucleotide metabolism

Adenine ribonucleotide degradation, AMP => Urate (module M00958, complete in this genome):
1) AMP => IMP. AMP + H2O <=> IMP + Ammonia (R00181, EC 3.5.4.6). Catalysed by AMP deaminase: ampd2b (134318177), ampd1 (134318283), ampd3b (134323271), ampd3a (134331166).
2) IMP => Inosine. IMP + H2O <=> Inosine + Orthophosphate (R01126, EC 3.1.3.5). Catalysed by 5'-nucleotidase: 134309803, nt5c2a (134314835), 134320186, 134320912, 134321529, nt5c1ab (134325167), nt5c2b (134328287), nt5c2l1 (134332286), nt5c1aa (134332819); 5'-nucleotidase: nt5e (134320823).
3) From the substrate of step 1: AMP => Adenosine. AMP + H2O <=> Adenosine + Orthophosphate (R00183, EC 3.1.3.5). Catalysed by 5'-nucleotidase: 134309803, nt5c2a, 134320186, 134320912, 134321529, nt5c1ab, nt5c2b, nt5c2l1, nt5c1aa; 5'-nucleotidase: nt5e.
4) Adenosine => Inosine. Adenosine + H2O <=> Inosine + Ammonia (R01560, EC 3.5.4.4). Catalysed by adenosine deaminase: ada (134333517); purine-nucleoside/S-methyl-5'-thioadenosine phosphorylase / adenosine deaminase: lacc1 (134324192); adenosine deaminase CECR1: ada2a (134319544), ada2b (134323355).
5) Inosine <=> Hypoxanthine. Inosine + Orthophosphate <=> Hypoxanthine + alpha-D-Ribose 1-phosphate (R01863, EC 2.4.2.1). Catalysed by purine-nucleoside phosphorylase: pnp4a (134301734), pnp5b (134302588), pnp4b (134309879), pnp5a (134312435), pnp6 (134322781); purine-nucleoside/S-methyl-5'-thioadenosine phosphorylase / adenosine deaminase: lacc1.
6) Hypoxanthine => Xanthine. Hypoxanthine + NAD+ + H2O <=> Xanthine + NADH + H+ (R01768, EC 1.17.1.4). Catalysed by xanthine dehydrogenase/oxidase: xdh (134325425). Alternatively: Hypoxanthine + Oxygen + H2O <=> Xanthine + Hydrogen peroxide (R01769, EC 1.17.3.2). Catalysed by xanthine dehydrogenase/oxidase: xdh.
7) Xanthine => Urate. Xanthine + NAD+ + H2O <=> Urate + NADH + H+ (R02103, EC 1.17.1.4). Catalysed by xanthine dehydrogenase/oxidase: xdh. Alternatively: Xanthine + H2O + Oxygen <=> Urate + Hydrogen peroxide (R02107, EC 1.17.3.2). Catalysed by xanthine dehydrogenase/oxidase: xdh.

Purine degradation, xanthine => urea (module M00546, complete in this genome):
1) Xanthine => Urate. Reaction R02103 (xdh), as in step 7 of module M00958. Alternatively: Reaction R02107 (xdh), as in step 7 of module M00958.
2) Urate => 5-Hydroxyisourate. Urate + Oxygen + H2O <=> 5-Hydroxyisourate + Hydrogen peroxide (R02106, EC 1.7.3.3). Catalysed by urate oxidase: uox (134331142).
3) 5-Hydroxyisourate => 5-Hydroxy-2-oxo-4-ureido-2,5-dihydro-1H-imidazole-5-carboxylate. 5-Hydroxyisourate + H2O <=> 5-Hydroxy-2-oxo-4-ureido-2,5-dihydro-1H-imidazole-5-carboxylate (R06601, EC 3.5.2.17). Catalysed by 5-hydroxyisourate hydrolase: urahb (134321119), uraha (134323100).
4) 5-Hydroxy-2-oxo-4-ureido-2,5-dihydro-1H-imidazole-5-carboxylate => (S)-Allantoin. 5-Hydroxy-2-oxo-4-ureido-2,5-dihydro-1H-imidazole-5-carboxylate <=> (S)-Allantoin + CO2 (R06604, EC 4.1.1.97). Catalysed by 2-oxo-4-hydroxy-4-carboxy-5-ureidoimidazoline decarboxylase: urad (134301210).
5) (S)-Allantoin <=> Allantoate. (S)-Allantoin + H2O <=> Allantoate (R02425, EC 3.5.2.5). Catalysed by allantoinase: zgc:103559 (134316770).
6) Allantoate <=> Urea. Allantoate + H2O <=> (S)-Ureidoglycolate + Urea (R02422, EC 3.5.3.4). Catalysed by allantoicase: allc (134320098).

Adenine ribonucleotide biosynthesis, IMP => ADP,ATP (module M00049, complete in this genome):
1) IMP => N6-(1,2-Dicarboxyethyl)-AMP. GTP + IMP + L-Aspartate <=> GDP + Orthophosphate + N6-(1,2-Dicarboxyethyl)-AMP (R01135, EC 6.3.4.4). Catalysed by adenylosuccinate synthase: adss2 (134314463), adss1 (134325859), adss2l (134330134).
2) N6-(1,2-Dicarboxyethyl)-AMP => AMP. N6-(1,2-Dicarboxyethyl)-AMP <=> Fumarate + AMP (R01083, EC 4.3.2.2). Catalysed by adenylosuccinate lyase: adsl (134335919).
3) AMP <=> ADP. ATP + AMP <=> 2 ADP (R00127, EC 2.7.4.3). Catalysed by adenylate kinase: ak1 (134302993), ak5 (134311321), ak4 (134317247), ak7b (134324998), ak2 (134332611), ak8 (134335247), ak5l (134335430); adenylate kinase: ak6 (134335345); adenylate/nucleoside-diphosphate kinase: ak9 (134334211). Alternatively: Nucleoside triphosphate + AMP <=> NDP + ADP (R00333, EC 2.7.4.10). Catalysed by nucleoside-triphosphate--adenylate kinase: ak3 (134332487).
4) ADP <=> ATP. ATP + NDP <=> ADP + Nucleoside triphosphate (R00331, EC 2.7.4.6). Catalysed by nucleoside-diphosphate kinase: nme7 (134316790), nme6 (134320049), 134327562, nme3 (134335860), nme4 (134335938); adenylate/nucleoside-diphosphate kinase: ak9.

Guanine ribonucleotide biosynthesis, IMP => GDP,GTP (module M00050, complete in this genome):
1) IMP => Xanthosine 5'-phosphate. IMP + NAD+ + H2O <=> Xanthosine 5'-phosphate + NADH + H+ (R01130, EC 1.1.1.205). Catalysed by IMP dehydrogenase: impdh1b (134313067), impdh2 (134318247), impdh1a (134323340).
2) Xanthosine 5'-phosphate => GMP. ATP + Xanthosine 5'-phosphate + Ammonia <=> AMP + Diphosphate + GMP (R01230, EC 6.3.5.2). Catalysed by GMP synthase (glutamine-hydrolysing): gmps (134322895). Alternatively: ATP + Xanthosine 5'-phosphate + L-Glutamine + H2O <=> AMP + Diphosphate + GMP + L-Glutamate (R01231, EC 6.3.5.2). Catalysed by GMP synthase (glutamine-hydrolysing): gmps.
3) GMP <=> GDP. ATP + GMP <=> ADP + GDP (R00332, EC 2.7.4.8). Catalysed by guanylate kinase: guk1a (134312563), guk1b (134317544).
4) GDP <=> GTP. ATP + GDP <=> ADP + GTP (R00330, EC 2.7.4.6). Catalysed by nucleoside-diphosphate kinase: nme7, nme6, 134327562, nme3, nme4; adenylate/nucleoside-diphosphate kinase: ak9.

Guanine ribonucleotide degradation, GMP => Urate (module M00959, complete in this genome):
1) GMP => Guanosine. GMP + H2O <=> Guanosine + Orthophosphate (R01227, EC 3.1.3.5). Catalysed by 5'-nucleotidase: 134309803, nt5c2a, 134320186, 134320912, 134321529, nt5c1ab, nt5c2b, nt5c2l1, nt5c1aa; 5'-nucleotidase: nt5e.
2) Guanosine <=> Guanine. Guanosine + Orthophosphate <=> Guanine + alpha-D-Ribose 1-phosphate (R02147, EC 2.4.2.1). Catalysed by purine-nucleoside phosphorylase: pnp4a, pnp5b, pnp4b, pnp5a, pnp6; purine-nucleoside/S-methyl-5'-thioadenosine phosphorylase / adenosine deaminase: lacc1.
3) Guanine => Xanthine. Guanine + H2O <=> Xanthine + Ammonia (R01676, EC 3.5.4.3). Catalysed by guanine deaminase: gda (134335626).
4) Xanthine => Urate. Reaction R02103 (xdh), as in step 7 of module M00958. Alternatively: Reaction R02107 (xdh), as in step 7 of module M00958.

Deoxyribonucleotide biosynthesis, ADP/GDP/CDP/UDP => dATP/dGTP/dCTP/dUTP (module M00053, complete in this genome):
1) ADP => dADP. dADP + Thioredoxin disulfide + H2O <=> Thioredoxin + ADP (R02017, EC 1.17.4.1). Catalysed by ribonucleoside-diphosphate reductase subunit M1: rrm1 (134330409); ribonucleoside-diphosphate reductase subunit M2: 134320108, rrm2b (134332883).
2) dADP <=> dATP. ATP + dADP <=> ADP + dATP (R01137, EC 2.7.4.6). Catalysed by nucleoside-diphosphate kinase: nme7, nme6, 134327562, nme3, nme4; adenylate/nucleoside-diphosphate kinase: ak9.
3) New starting compound: GDP => dGDP. dGDP + Thioredoxin disulfide + H2O <=> GDP + Thioredoxin (R02019, EC 1.17.4.1). Catalysed by ribonucleoside-diphosphate reductase subunit M1: rrm1; ribonucleoside-diphosphate reductase subunit M2: 134320108, rrm2b.
4) dGDP <=> dGTP. ATP + dGDP <=> ADP + dGTP (R01857, EC 2.7.4.6). Catalysed by nucleoside-diphosphate kinase: nme7, nme6, 134327562, nme3, nme4; adenylate/nucleoside-diphosphate kinase: ak9.
5) New starting compound: CDP => dCDP. dCDP + Thioredoxin disulfide + H2O <=> Thioredoxin + CDP (R02024, EC 1.17.4.1). Catalysed by ribonucleoside-diphosphate reductase subunit M1: rrm1; ribonucleoside-diphosphate reductase subunit M2: 134320108, rrm2b.
6) dCDP => dCTP. ATP + dCDP <=> ADP + dCTP (R02326, EC 2.7.4.6). Catalysed by nucleoside-diphosphate kinase: nme7, nme6, 134327562, nme3, nme4; adenylate/nucleoside-diphosphate kinase: ak9.
7) New starting compound: UDP => dUDP. dUDP + Thioredoxin disulfide + H2O <=> Thioredoxin + UDP (R02018, EC 1.17.4.1). Catalysed by ribonucleoside-diphosphate reductase subunit M1: rrm1; ribonucleoside-diphosphate reductase subunit M2: 134320108, rrm2b.
8) dUDP => dUTP. ATP + dUDP <=> ADP + dUTP (R02331, EC 2.7.4.6). Catalysed by nucleoside-diphosphate kinase: nme7, nme6, 134327562, nme3, nme4; adenylate/nucleoside-diphosphate kinase: ak9.

De novo purine biosynthesis, PRPP + glutamine => IMP (module M00048, partly present):
1) 5-Phospho-alpha-D-ribose 1-diphosphate + L-Glutamine => 5-Phosphoribosylamine. Reaction R01072. No gene is listed for this step.
2) 5-Phosphoribosylamine => 5'-Phosphoribosylglycinamide. ATP + 5-Phosphoribosylamine + Glycine <=> ADP + Orthophosphate + 5'-Phosphoribosylglycinamide (R04144, EC 6.3.4.13). Catalysed by phosphoribosylamine--glycine ligase / phosphoribosylglycinamide formyltransferase / phosphoribosylformylglycinamidine cyclo-ligase: gart (134328218).
3) 5'-Phosphoribosylglycinamide => 5'-Phosphoribosyl-N-formylglycinamide. 10-Formyltetrahydrofolate + 5'-Phosphoribosylglycinamide <=> Tetrahydrofolate + 5'-Phosphoribosyl-N-formylglycinamide (R04325, EC 2.1.2.2). Catalysed by phosphoribosylamine--glycine ligase / phosphoribosylglycinamide formyltransferase / phosphoribosylformylglycinamidine cyclo-ligase: gart.
4) 5'-Phosphoribosyl-N-formylglycinamide => 2-(Formamido)-N1-(5'-phosphoribosyl)acetamidine. ATP + 5'-Phosphoribosyl-N-formylglycinamide + L-Glutamine + H2O <=> ADP + Orthophosphate + 2-(Formamido)-N1-(5'-phosphoribosyl)acetamidine + L-Glutamate (R04463, EC 6.3.5.3). Catalysed by phosphoribosylformylglycinamidine synthase: pfas (134319999).
5) 2-(Formamido)-N1-(5'-phosphoribosyl)acetamidine => Aminoimidazole ribotide. ATP + 2-(Formamido)-N1-(5'-phosphoribosyl)acetamidine <=> ADP + Orthophosphate + Aminoimidazole ribotide (R04208, EC 6.3.3.1). Catalysed by phosphoribosylamine--glycine ligase / phosphoribosylglycinamide formyltransferase / phosphoribosylformylglycinamidine cyclo-ligase: gart.
6) Aminoimidazole ribotide => 5-Carboxyamino-1-(5-phospho-D-ribosyl)imidazole. Reaction R07404. No gene is listed for this step.
7) 5-Carboxyamino-1-(5-phospho-D-ribosyl)imidazole <=> 1-(5-Phospho-D-ribosyl)-5-amino-4-imidazolecarboxylate. Reaction R07405. No gene is listed for this step.
8) 1-(5-Phospho-D-ribosyl)-5-amino-4-imidazolecarboxylate <=> 1-(5'-Phosphoribosyl)-5-amino-4-(N-succinocarboxamide)-imidazole. Reaction R04591. No gene is listed for this step.
9) 1-(5'-Phosphoribosyl)-5-amino-4-(N-succinocarboxamide)-imidazole <=> 1-(5'-Phosphoribosyl)-5-amino-4-imidazolecarboxamide. 1-(5'-Phosphoribosyl)-5-amino-4-(N-succinocarboxamide)-imidazole <=> Fumarate + 1-(5'-Phosphoribosyl)-5-amino-4-imidazolecarboxamide (R04559, EC 4.3.2.2). Catalysed by adenylosuccinate lyase: adsl.
10) 1-(5'-Phosphoribosyl)-5-amino-4-imidazolecarboxamide => 1-(5'-Phosphoribosyl)-5-formamido-4-imidazolecarboxamide. 10-Formyltetrahydrofolate + 1-(5'-Phosphoribosyl)-5-amino-4-imidazolecarboxamide <=> Tetrahydrofolate + 1-(5'-Phosphoribosyl)-5-formamido-4-imidazolecarboxamide (R04560, EC 2.1.2.3). Catalysed by phosphoribosylaminoimidazolecarboxamide formyltransferase / IMP cyclohydrolase: atic (134329363).
11) 1-(5'-Phosphoribosyl)-5-formamido-4-imidazolecarboxamide <=> IMP. IMP + H2O <=> 1-(5'-Phosphoribosyl)-5-formamido-4-imidazolecarboxamide (R01127, EC 3.5.4.10). Catalysed by phosphoribosylaminoimidazolecarboxamide formyltransferase / IMP cyclohydrolase: atic.

Further reactions:
D-Ribose 5-phosphate => 5-Phospho-alpha-D-ribose 1-diphosphate. ATP + D-Ribose 5-phosphate <=> AMP + 5-Phospho-alpha-D-ribose 1-diphosphate (R01049, EC 2.7.6.1). Catalysed by ribose-phosphate pyrophosphokinase: prps1a (134303067), prps1b (134319294), 134329195.
Hypoxanthine => IMP. IMP + Diphosphate <=> Hypoxanthine + 5-Phospho-alpha-D-ribose 1-diphosphate (R01132, EC 2.4.2.8). Catalysed by hypoxanthine phosphoribosyltransferase: hprt1 (134319343), hprt1l (134321128).
Adenine <=> Deoxyadenosine. Deoxyadenosine + Orthophosphate <=> Adenine + 2-Deoxy-D-ribose 1-phosphate (R02557, EC 2.4.2.1). Catalysed by purine-nucleoside phosphorylase: pnp4a, pnp5b, pnp4b, pnp5a, pnp6.
Deoxyadenosine => dAMP. ATP + Deoxyadenosine <=> ADP + dAMP (R02089, EC 2.7.1.76). Catalysed by deoxycitidine/deoxyadenosine/deoxyguanosine kinase: zgc:110540 (134330274), dck (134330455).
dAMP <=> dADP. ATP + dAMP <=> ADP + dADP (R01547, EC 2.7.4.3). Catalysed by adenylate kinase: ak1, ak5, ak4, ak7b, ak2, ak8, ak5l; adenylate kinase: ak6; adenylate/nucleoside-diphosphate kinase: ak9.
dAMP <=> Deoxyadenosine. dAMP + H2O <=> Deoxyadenosine + Orthophosphate (R02088, EC 3.1.3.5, 3.1.3.89). Catalysed by 5'-nucleotidase: 134309803, nt5c2a, 134320186, 134320912, 134321529, nt5c1ab, nt5c2b, nt5c2l1, nt5c1aa; 5'-deoxynucleotidase: hddc2 (134320381); 5'-nucleotidase: nt5e.
Deoxyadenosine => Deoxyinosine. Deoxyadenosine + H2O <=> Deoxyinosine + Ammonia (R02556, EC 3.5.4.4). Catalysed by adenosine deaminase: ada; adenosine deaminase CECR1: ada2a, ada2b.
Deoxyinosine <=> Hypoxanthine. Deoxyinosine + Orthophosphate <=> Hypoxanthine + 2-Deoxy-D-ribose 1-phosphate (R02748, EC 2.4.2.1). Catalysed by purine-nucleoside phosphorylase: pnp4a, pnp5b, pnp4b, pnp5a, pnp6.
Adenine => 8-Hydroxyadenine. Adenine + NAD+ + H2O <=> 8-Hydroxyadenine + NADH + H+ (R12987, EC 1.17.1.4). Catalysed by xanthine dehydrogenase/oxidase: xdh.
8-Hydroxyadenine => 2,8-Dihydroxyadenine. 8-Hydroxyadenine + NAD+ + H2O <=> 2,8-Dihydroxyadenine + NADH + H+ (R12988, EC 1.17.1.4). Catalysed by xanthine dehydrogenase/oxidase: xdh.
8-Hydroxyadenine => 2,8-Dihydroxyadenine. 8-Hydroxyadenine + H2O + Oxygen <=> 2,8-Dihydroxyadenine + Hydrogen peroxide (R12990, EC 1.17.3.2). Catalysed by xanthine dehydrogenase/oxidase: xdh.
Adenine => 8-Hydroxyadenine. Adenine + H2O + Oxygen <=> 8-Hydroxyadenine + Hydrogen peroxide (R12989, EC 1.17.3.2). Catalysed by xanthine dehydrogenase/oxidase: xdh.
Adenosine <=> AMP. ATP + Adenosine <=> ADP + AMP (R00185, EC 2.7.1.20). Catalysed by adenosine kinase: adka (134314812), adkb (134321144).
Adenosine <=> Adenine. Adenosine + Orthophosphate <=> Adenine + alpha-D-Ribose 1-phosphate (R01561, EC 2.4.2.1). Catalysed by purine-nucleoside phosphorylase: pnp4a, pnp5b, pnp4b, pnp5a, pnp6; purine-nucleoside/S-methyl-5'-thioadenosine phosphorylase / adenosine deaminase: lacc1.
Xanthine => Xanthosine 5'-phosphate. Xanthosine 5'-phosphate + Diphosphate <=> Xanthine + 5-Phospho-alpha-D-ribose 1-diphosphate (R02142, EC 2.4.2.8). Catalysed by hypoxanthine phosphoribosyltransferase: hprt1, hprt1l.
Xanthosine 5'-phosphate => Xanthosine. Xanthosine 5'-phosphate + H2O <=> Xanthosine + Orthophosphate (R02719, EC 3.1.3.5). Catalysed by 5'-nucleotidase: 134309803, nt5c2a, 134320186, 134320912, 134321529, nt5c1ab, nt5c2b, nt5c2l1, nt5c1aa; 5'-nucleotidase: nt5e.
Xanthosine <=> Xanthine. Xanthosine + Orthophosphate <=> Xanthine + alpha-D-Ribose 1-phosphate (R02297, EC 2.4.2.1). Catalysed by purine-nucleoside phosphorylase: pnp4a, pnp5b, pnp4b, pnp5a, pnp6.
ADP => AMP. ADP + H2O <=> AMP + Orthophosphate (R00122, EC 3.6.1.5). Catalysed by apyrase: entpd3 (134310593), entpd8 (134317318), entpd1 (134321327).
P1,P4-Bis(5'-adenosyl)tetraphosphate => ATP. P1,P4-Bis(5'-adenosyl)tetraphosphate + H2O <=> ATP + AMP (R00184, EC 3.6.1.17). Catalysed by bis(5'-nucleosidyl)-tetraphosphatase: nudt2 (134330312).
ATP => ADP. ATP + H2O <=> ADP + Orthophosphate (R00086, EC 3.6.1.15, 3.6.1.5, 3.6.1.-). Catalysed by adenosinetriphosphatase: entpd2b (134330140), entpd2a.2 (134335289); apyrase: entpd3, entpd8, entpd1; nucleoside-triphosphatase: ntpcr (134314985).
ATP => AMP. ATP + H2O <=> AMP + Diphosphate (R00087, EC 3.6.1.9). Catalysed by ectonucleotide pyrophosphatase/phosphodiesterase family member 1/3: 134319289, enpp1 (134320547).
ATP => 3',5'-Cyclic AMP. ATP <=> 3',5'-Cyclic AMP + Diphosphate (R00089, EC 4.6.1.1). Catalysed by adenylate cyclase 1: adcy1b (134311736), adcy1a (134320659); adenylate cyclase 2: adcy2a (134310274), adcy2b (134328752); adenylate cyclase 3: adcy3a (134310525), 134319793; adenylate cyclase 5: adcy5 (134324087); adenylate cyclase 6: adcy6a (134333243), adcy6b (134333774); adenylate cyclase 7: adcy7 (134303947); adenylate cyclase 8: adcy8 (134302923), si:dkey-206f10.1 (134320903); adenylate cyclase 9: 134300309, adcy9a (134304069).
3',5'-Cyclic AMP => AMP. 3',5'-Cyclic AMP + H2O <=> AMP (R00191, EC 3.1.4.17, 3.1.4.53). Catalysed by cAMP-specific phosphodiesterase 4: pde4bb (134312100), pde4ba (134317258), pde4d (134318265), pde4a (134330771), pde4cb (134331933), 134332931; cGMP-inhibited 3',5'-cyclic phosphodiesterase B: pde3b (134331916); dual 3',5'-cyclic-AMP and -GMP phosphodiesterase 11: pde11a (134324733); calcium/calmodulin-dependent 3',5'-cyclic nucleotide phosphodiesterase: pde1cb (134302243), pde1ca (134309940), pde1a (134323849); cGMP-dependent 3',5'-cyclic phosphodiesterase: pde2a (134334209); high affinity cAMP-specific 3',5'-cyclic phosphodiesterase 7: pde7a (134300883); high affinity cAMP-specific and IBMX-insensitive 3',5'-cyclic phosphodiesterase 8: pde8a (134323199); cAMP and cAMP-inhibited cGMP 3',5'-cyclic phosphodiesterase 10: pde10a (134314437); cGMP-inhibited 3',5'-cyclic phosphodiesterase A: pde3a (134322799).
GMP => IMP. IMP + Ammonia + NADP+ <=> GMP + NADPH + H+ (R01134, EC 1.7.1.7). Catalysed by GMP reductase: gmpr (134309136), gmpr2 (134311695).
Guanine => GMP. GMP + Diphosphate <=> Guanine + 5-Phospho-alpha-D-ribose 1-diphosphate (R01229, EC 2.4.2.8). Catalysed by hypoxanthine phosphoribosyltransferase: hprt1, hprt1l.
GDP => GMP. GDP + H2O <=> GMP + Orthophosphate (R00328, EC 3.6.1.5, 3.6.1.6). Catalysed by apyrase: entpd3, entpd8, entpd1; ectonucleoside triphosphate diphosphohydrolase 5/6: entpd6 (134325301), entpd5a (134325360); soluble calcium-activated nucleotidase 1: cant1b (134331694); ectonucleoside triphosphate diphosphohydrolase 4: entpd4 (134318406).
dGTP => dGMP. dGTP + H2O <=> dGMP + Diphosphate (R01855, EC 3.6.1.-). Catalysed by XTP/dITP diphosphohydrolase: itpa (134320645).
dGMP <=> Deoxyguanosine. dGMP + H2O <=> Deoxyguanosine + Orthophosphate (R01968, EC 3.1.3.5, 3.1.3.89). Catalysed by 5'-nucleotidase: 134309803, nt5c2a, 134320186, 134320912, 134321529, nt5c1ab, nt5c2b, nt5c2l1, nt5c1aa; 5'-deoxynucleotidase: hddc2; 5'-nucleotidase: nt5e.
Deoxyguanosine <=> dGMP. ATP + Deoxyguanosine <=> ADP + dGMP (R01967, EC 2.7.1.113). Catalysed by deoxycitidine/deoxyadenosine/deoxyguanosine kinase: zgc:110540, dck; deoxyguanosine kinase: dguok (134335743).
dGMP <=> dGDP. ATP + dGMP <=> ADP + dGDP (R02090, EC 2.7.4.8). Catalysed by guanylate kinase: guk1a, guk1b.
N6-Succino-2-amino-2'-deoxyadenylate => dZMP. N6-Succino-2-amino-2'-deoxyadenylate <=> dZMP + Fumarate (R12851, EC 4.3.2.2). Catalysed by adenylosuccinate lyase: adsl.
dZMP => dZDP. dZMP + ATP <=> dZDP + ADP (R12852, EC 2.7.4.8). Catalysed by guanylate kinase: guk1a, guk1b.
dZDP => dZTP. dZDP + ATP <=> dZTP + ADP (R12853, EC 2.7.4.6). Catalysed by nucleoside-diphosphate kinase: nme7, nme6, 134327562, nme3, nme4.
Deoxyguanosine <=> Guanine. Deoxyguanosine + Orthophosphate <=> Guanine + 2-Deoxy-D-ribose 1-phosphate (R01969, EC 2.4.2.1). Catalysed by purine-nucleoside phosphorylase: pnp4a, pnp5b, pnp4b, pnp5a, pnp6.
GTP => GDP. GTP + H2O <=> GDP + Orthophosphate (R00335, EC 3.6.1.5). Catalysed by apyrase: entpd3, entpd8, entpd1.
GTP => GMP. GTP + H2O <=> GMP + Diphosphate (R00426, EC 3.6.1.9). Catalysed by ectonucleotide pyrophosphatase/phosphodiesterase family member 1/3: 134319289, enpp1.
Guanosine 3'-diphosphate 5'-triphosphate <=> Guanosine 3',5'-bis(diphosphate). Guanosine 3'-diphosphate 5'-triphosphate + H2O <=> Guanosine 3',5'-bis(diphosphate) + Orthophosphate (R03409, EC 3.6.1.11). Catalysed by exopolyphosphatase: prune1 (134310482).
Guanosine 3',5'-bis(diphosphate) <=> GDP. Guanosine 3',5'-bis(diphosphate) + H2O <=> GDP + Diphosphate (R00336, EC 3.1.7.2). Catalysed by guanosine-3',5'-bis(diphosphate) 3'-pyrophosphohydrolase: hddc3 (134304246).
GTP => 3',5'-Cyclic GMP. GTP <=> 3',5'-Cyclic GMP + Diphosphate (R00434, EC 4.6.1.1, 4.6.1.2). Catalysed by guanylate cyclase, other: 134310052, 134312387; adenylate cyclase 1: adcy1b, adcy1a; adenylate cyclase 2: adcy2a, adcy2b; adenylate cyclase 3: adcy3a, 134319793; adenylate cyclase 5: adcy5; adenylate cyclase 6: adcy6a, adcy6b; adenylate cyclase 7: adcy7; adenylate cyclase 8: adcy8, si:dkey-206f10.1; adenylate cyclase 9: 134300309, adcy9a; guanylate cyclase soluble subunit alpha: gucy1a1 (134326433), gucy1a2 (134334713); guanylate cyclase soluble subunit beta: gucy1b2 (134303859), gucy1b1 (134326434); heat-stable enterotoxin receptor: gucy2ca (134309228), gucy2cb (134321393); guanylate cyclase 2D/E: gucy2d (134303400); guanylate cyclase 2F: gc2 (134311644), 134330215, gucy2f (134334178); atrial natriuretic peptide receptor 1: npr1b (134310043), npr1a (134328557); atrial natriuretic peptide receptor 2: npr2 (134303717); guanylate cyclase 2G: gucy2g (134322077).
3',5'-Cyclic GMP => GMP. 3',5'-Cyclic GMP + H2O <=> GMP (R01234, EC 3.1.4.17, 3.1.4.35). Catalysed by rod cGMP-specific 3',5'-cyclic phosphodiesterase subunit alpha: pde6a (134318992); cGMP-inhibited 3',5'-cyclic phosphodiesterase B: pde3b; dual 3',5'-cyclic-AMP and -GMP phosphodiesterase 11: pde11a; calcium/calmodulin-dependent 3',5'-cyclic nucleotide phosphodiesterase: pde1cb, pde1ca, pde1a; rod cGMP-specific 3',5'-cyclic phosphodiesterase subunit beta: pde6b (134330058); cone cGMP-specific 3',5'-cyclic phosphodiesterase subunit alpha': pde6c (134321100); retinal rod rhodopsin-sensitive cGMP 3',5'-cyclic phosphodiesterase subunit delta: pde6d (134316803); retinal rod rhodopsin-sensitive cGMP 3',5'-cyclic phosphodiesterase subunit gamma: pde6gb (134321815), 134336351; retinal cone rhodopsin-sensitive cGMP 3',5'-cyclic phosphodiesterase subunit gamma: 134334771; high affinity cGMP-specific 3',5'-cyclic phosphodiesterase 9: pde9ab (134303240), si:dkey-219c10.4 (134323808), pde9aa (134324066), pde9ac (134334727); cGMP-specific 3',5'-cyclic phosphodiesterase: pde5ab (134311487); cGMP-dependent 3',5'-cyclic phosphodiesterase: pde2a; cAMP and cAMP-inhibited cGMP 3',5'-cyclic phosphodiesterase 10: pde10a; cGMP-inhibited 3',5'-cyclic phosphodiesterase A: pde3a.
GTP => P1,P4-Bis(5'-guanosyl) tetraphosphate. P1,P4-Bis(5'-guanosyl) tetraphosphate + H2O <=> GTP + GMP (R01232, EC 3.6.1.17). Catalysed by bis(5'-nucleosidyl)-tetraphosphatase: nudt2.
P1,P3-Bis(5'-adenosyl) triphosphate => ADP. P1,P3-Bis(5'-adenosyl) triphosphate + H2O <=> ADP + AMP (R00187, EC 3.6.1.29). Catalysed by bis(5'-adenosyl)-triphosphatase: fhit (134301786); ectonucleotide pyrophosphatase/phosphodiesterase family member 4: enpp4 (134325473).
ITP => IDP. ITP + H2O <=> IDP + Orthophosphate (R00719, EC 3.6.1.5). Catalysed by apyrase: entpd3, entpd8, entpd1.
IDP <=> ITP. ATP + IDP <=> ADP + ITP (R00722, EC 2.7.4.6). Catalysed by nucleoside-diphosphate kinase: nme7, nme6, 134327562, nme3, nme4; adenylate/nucleoside-diphosphate kinase: ak9.
ITP => IMP. ITP + H2O <=> IMP + Diphosphate (R00720, EC 3.6.1.66). Catalysed by XTP/dITP diphosphohydrolase: itpa.
IDP => IMP. IDP + H2O <=> IMP + Orthophosphate (R00961, EC 3.6.1.5, 3.6.1.6, 3.6.1.64). Catalysed by apyrase: entpd3, entpd8, entpd1; ectonucleoside triphosphate diphosphohydrolase 5/6: entpd6, entpd5a; soluble calcium-activated nucleotidase 1: cant1b; ectonucleoside triphosphate diphosphohydrolase 4: entpd4; U8 snoRNA-decapping enzyme: zgc:103759 (134333534).
ADP-ribose => D-Ribose 5-phosphate. ADP-ribose + H2O <=> AMP + D-Ribose 5-phosphate (R01054, EC 3.6.1.13, 3.6.1.53). Catalysed by manganese-dependent ADP-ribose/CDP-alcohol diphosphatase: adprm (134321731); ADP-ribose diphosphatase / 8-oxo-dGDP phosphatase / ADP-D-ribose pyrophosphorylase: nudt5 (134314647); ADP-ribose diphosphatase: nudt9 (134336278).
alpha-D-Ribose 1-phosphate <=> D-Ribose 5-phosphate (R01057, EC 5.4.2.2, 5.4.2.7). Catalysed by phosphoglucomutase: 134312104, pgm1 (134317243); phosphoglucomutase / phosphopentomutase: pgm2 (134326104).
P1,P4-Bis(5'-xanthosyl) tetraphosphate => XTP. P1,P4-Bis(5'-xanthosyl) tetraphosphate + H2O <=> XTP + Xanthosine 5'-phosphate (R02805, EC 3.6.1.17). Catalysed by bis(5'-nucleosidyl)-tetraphosphatase: nudt2.
XTP => Xanthosine 5'-phosphate. XTP + H2O <=> Xanthosine 5'-phosphate + Diphosphate (R02720, EC 3.6.1.66). Catalysed by XTP/dITP diphosphohydrolase: itpa.
dIDP <=> dITP. ATP + dIDP <=> ADP + dITP (R03530, EC 2.7.4.6). Catalysed by nucleoside-diphosphate kinase: nme7, nme6, 134327562, nme3, nme4; adenylate/nucleoside-diphosphate kinase: ak9.
dITP => 2'-Deoxyinosine 5'-phosphate. dITP + H2O <=> 2'-Deoxyinosine 5'-phosphate + Diphosphate (R03531, EC 3.6.1.66). Catalysed by XTP/dITP diphosphohydrolase: itpa.
dIDP => 2'-Deoxyinosine 5'-phosphate. dIDP + H2O <=> 2'-Deoxyinosine 5'-phosphate + Orthophosphate (R10235, EC 3.6.1.64). Catalysed by U8 snoRNA-decapping enzyme: zgc:103759.
Sulfate => Adenylyl sulfate. ATP + Sulfate <=> Diphosphate + Adenylyl sulfate (R00529, EC 2.7.7.4). Catalysed by 3'-phosphoadenosine 5'-phosphosulfate synthase: papss1 (134315207), papss2b (134321977).
Adenylyl sulfate => 3'-Phosphoadenylyl sulfate. ATP + Adenylyl sulfate <=> ADP + 3'-Phosphoadenylyl sulfate (R00509, EC 2.7.1.25). Catalysed by 3'-phosphoadenosine 5'-phosphosulfate synthase: papss1, papss2b.

Modules complete in this genome:
Adenine ribonucleotide biosynthesis, IMP => ADP,ATP (M00049)
Guanine ribonucleotide biosynthesis, IMP => GDP,GTP (M00050)
Deoxyribonucleotide biosynthesis, ADP/GDP/CDP/UDP => dATP/dGTP/dCTP/dUTP (M00053)
PRPP biosynthesis, ribose-5P => PRPP (M00005)
Purine degradation, xanthine => urea (M00546)
Guanine ribonucleotide degradation, GMP => Urate (M00959)
Adenine ribonucleotide degradation, AMP => Urate (M00958)
